D-ribose degradation in Tolumonas osonensis

Class: Carbohydrate metabolism. Proteins placed by automatic annotation (unreviewed entries).

Sub-pathway: D-ribose 5-phosphate from beta-D-ribopyranose
Step 1 of 2: D-ribose pyranase (EC 5.4.99.62). Genes: rbsD (HNR75_000193, A0A841G645), rbsD (HNR75_000191, A0A841GCN7)
  beta-D-ribopyranose = beta-D-ribofuranose [RHEA:25432]
Step 2 of 2: ribokinase (EC 2.7.1.15). Genes: rbsK (HNR75_000192, A0A841G9M6), rbsK (HNR75_000847, A0A841GI09), rbsK (HNR75_000187, A0A841GII5)
  D-ribose + ATP = D-ribose 5-phosphate + ADP + H(+) [RHEA:13697]
